Starch and sucrose metabolism - Flavivirga eckloniae
KEGG pathway fek00500
Organism: Flavivirga eckloniae (Prokaryotes > Bacteria > Bacteroidota > Flavivirga)
Derived from the reference map by orthology, which does not show that the pathway is active here.
Class: Metabolism > Carbohydrate metabolism

## Glycogen biosynthesis, glucose-1P => glycogen/starch (module M00854, complete in this genome)
Step 1: D-Glucose 1-phosphate => UDP-glucose. Reaction R00289. No gene is listed for this step.
Step 2: UDP-glucose => Amylose. Reaction R00292. No gene is listed for this step.
Step 3: From the substrate of step 1: D-Glucose 1-phosphate => ADP-glucose. ATP + D-Glucose 1-phosphate <=> Diphosphate + ADP-glucose (R00948, EC 2.7.7.27). Catalysed by glucose-1-phosphate adenylyltransferase: C1H87_12570.
Step 4: ADP-glucose => Amylose. ADP-glucose + Amylose <=> ADP + Amylose (R02421, EC 2.4.1.21). Catalysed by starch synthase: C1H87_12575, C1H87_10775.
Step 5: Amylose <=> Starch (R02110, EC 2.4.1.18). Catalysed by 1,4-alpha-glucan branching enzyme: C1H87_12565.

## Further reactions
  D-Glucose 1-phosphate <=> D-Glucose 6-phosphate (R08639, EC 5.4.2.2). Catalysed by phosphoglucomutase: C1H87_19615.
  D-Glucose => D-Glucose 6-phosphate. ATP + D-Glucose <=> ADP + D-Glucose 6-phosphate (R00299, EC 2.7.1.2). Catalysed by glucokinase: C1H87_07280.
  alpha,alpha-Trehalose => D-Glucose. alpha,alpha-Trehalose + H2O <=> 2 D-Glucose (R00010, EC 3.2.1.28). Catalysed by alpha,alpha-trehalase: C1H87_09355.
  beta-D-Glucose 1-phosphate <=> D-Glucose 6-phosphate (R11310, EC 5.4.2.6). Catalysed by beta-phosphoglucomutase: pgmB (C1H87_19160).
  D-Glucose 6-phosphate <=> D-Fructose 6-phosphate (R00771, EC 5.3.1.9). Catalysed by glucose-6-phosphate isomerase: C1H87_13995.
  Cellobiose => D-Glucose. Cellobiose + H2O <=> 2 D-Glucose (R00306, EC 3.2.1.21). Catalysed by beta-glucosidase: C1H87_21745, C1H87_21750, C1H87_03905, C1H87_03940, C1H87_05055, C1H87_08915, C1H87_14060, C1H87_18440, C1H87_18875; beta-glucosidase: C1H87_20430.
  Cellulose => Cellodextrin. Cellulose + H2O <=> Cellulose + Cellodextrin (R11307, EC 3.2.1.4). Catalysed by endoglucanase: C1H87_01040, C1H87_21710.
  Cellodextrin => Cellobiose + D-Glucose. Cellodextrin + (n-2) H2O <=> (n-2) D-Glucose + Cellobiose (R02887, EC 3.2.1.21). Catalysed by beta-glucosidase: C1H87_21745, C1H87_21750, C1H87_03905, C1H87_03940, C1H87_05055, C1H87_08915, C1H87_14060, C1H87_18440, C1H87_18875; beta-glucosidase: C1H87_20430.
  Cellodextrin <=> Cellobiose (R11308, EC 3.2.1.4). Catalysed by endoglucanase: C1H87_01040, C1H87_21710.
  Starch => D-Glucose. Starch + H2O <=> D-Glucose + Starch (R01790, EC 3.2.1.3). Catalysed by glucan 1,4-alpha-glucosidase: C1H87_19170, C1H87_03925, C1H87_18490.
  Starch <=> Dextrin + Maltose (R02112, EC 3.2.1.1). Catalysed by alpha-amylase: C1H87_05890, C1H87_19180.
  Maltose => D-Glucose. Maltose + H2O <=> 2 D-Glucose (R00028, EC 3.2.1.20). Catalysed by alpha-glucosidase: C1H87_12560, C1H87_15745, C1H87_18820.
  Maltose => D-Glucose + beta-D-Glucose 1-phosphate. Maltose + Orthophosphate <=> D-Glucose + beta-D-Glucose 1-phosphate (R01555, EC 2.4.1.8). Catalysed by maltose phosphorylase: C1H87_19165.
  Dextrin => D-Glucose. Dextrin + H2O <=> D-Glucose + Dextrin (R01791, EC 3.2.1.3). Catalysed by glucan 1,4-alpha-glucosidase: C1H87_19170, C1H87_03925, C1H87_18490.
  Maltodextrin => Maltose. Maltodextrin + H2O <=> Maltose (R11262, EC 3.2.1.1). Catalysed by alpha-amylase: C1H87_05890, C1H87_19180.
  Sucrose => D-Glucose + D-Fructose. Sucrose + H2O <=> D-Fructose + D-Glucose (R00801, EC 3.2.1.20). Catalysed by alpha-glucosidase: C1H87_12560, C1H87_15745, C1H87_18820.
  1,3-beta-D-Glucan => D-Glucose. 1,3-beta-D-Glucan + H2O <=> D-Glucose + 1,3-beta-D-Glucan (R00308, EC 3.2.1.58). Catalysed by glucan 1,3-beta-glucosidase: C1H87_12190.
  beta-D-Glucoside => D-Glucose. beta-D-Glucoside + H2O <=> D-Glucose + ROH (R03527, EC 3.2.1.21). Catalysed by beta-glucosidase: C1H87_21745, C1H87_21750, C1H87_03905, C1H87_03940, C1H87_05055, C1H87_08915, C1H87_14060, C1H87_18440, C1H87_18875; beta-glucosidase: C1H87_20430.

## Modules complete in this genome
  Glycogen biosynthesis, glucose-1P => glycogen/starch (M00854)
